(R)-pantothenate biosynthesis in Hyphomonas jannaschiana VP2

Class: Cofactor biosynthesis. Proteins placed by automatic annotation (unreviewed entries).

Sub-pathway: (R)-pantoate from 3-methyl-2-oxobutanoate
Step 1 of 2: 3-methyl-2-oxobutanoate hydroxymethyltransferase (EC 2.1.2.11). Genes: panB (HJA_08412, A0A059FFI4)
  (6R)-5,10-methylene-5,6,7,8-tetrahydrofolate + 3-methyl-2-oxobutanoate + H2O = 2-dehydropantoate + (6S)-5,6,7,8-tetrahydrofolate [RHEA:11824]

Sub-pathway: (R)-pantothenate from (R)-pantoate and beta-alanine
Step 1 of 1: pantoate--beta-alanine ligase (AMP-forming) (EC 6.3.2.1). Genes: panC (HJA_16804, A0A059F6H1)
  (R)-pantoate + beta-alanine + ATP = (R)-pantothenate + AMP + diphosphate + H(+) [RHEA:10912]
